Aromatic amino acid biosynthesis in Pseudosulfitobacter pseudonitzschiae SMR1

Genome GCF_002222635.1 (Alphaproteobacteria); 17 of 23 orthologous groups present.

- AroG2, 3-deoxy-D-arabino-heptulosonate 7-phosphate (DAHP) synthase (COG3200; EC 2.5.1.54): SULPSESMR1_RS07635 (WP_089420278.1, 457 aa)
- AroB, 3-dehydroquinate synthetase (COG0337; EC 4.2.3.4): SULPSESMR1_RS08520 (WP_089420430.1, 366 aa)
- AroQ, 3-dehydroquinate dehydratase (COG0757; EC 4.2.1.10): SULPSESMR1_RS07440 (WP_089420247.1, 147 aa)
- AroE, Shikimate 5-dehydrogenase (COG0169; EC 1.1.1.25): SULPSESMR1_RS00335 (WP_089419039.1, 284 aa), SULPSESMR1_RS15750 (WP_089421725.1, 277 aa)
- AroK, Shikimate kinase (COG0703; EC 2.7.1.71): SULPSESMR1_RS08525 (WP_089420431.1, 198 aa), SULPSESMR1_RS13555 (WP_089421306.1, 295 aa)
- AroA, 5-enolpyruvylshikimate-3-phosphate synthase (COG0128; EC 2.5.1.19): SULPSESMR1_RS11315 (WP_089420917.1, 450 aa)
- AroC, Chorismate synthase (COG0082; EC 4.2.3.5): SULPSESMR1_RS14910 (WP_089422349.1, 371 aa)
- PheA, Chorismate mutase (COG1605; EC 5.4.99.5): SULPSESMR1_RS13435 (WP_089421282.1, 98 aa)
- PheA2, Prephenate dehydratase (COG0077; EC 4.2.1.51): SULPSESMR1_RS13705 (WP_089421332.1, 276 aa)
- TyrA, Prephenate dehydrogenase (COG0287; EC 1.3.1.12): SULPSESMR1_RS12005 (WP_089421040.1, 313 aa)
- TrpE, Anthranilate/para-aminobenzoate synthases component I (COG0147): SULPSESMR1_RS08785 (WP_089420473.1, 502 aa)
- PabA, Anthranilate/para-aminobenzoate synthase component II (glutamine amidotransferase) (COG0512): SULPSESMR1_RS08800 (WP_089420476.1, 193 aa)
- TrpD, Anthranilate phosphoribosyltransferase glycosyltransferase domain (COG0547; EC 2.4.2.18): SULPSESMR1_RS04905 (WP_089419812.1, 319 aa), SULPSESMR1_RS08805 (WP_089420477.1, 338 aa)
- TrpF, Phosphoribosylanthranilate isomerase (COG0135; EC 5.3.1.24): SULPSESMR1_RS11280 (WP_089420911.1, 219 aa)
- TrpC, Indole-3-glycerol phosphate synthase (COG0134; EC 4.1.1.48): SULPSESMR1_RS08810 (WP_089420478.1, 271 aa)
- TrpA, Tryptophan synthase alpha chain (COG0159; EC 4.2.1.20): SULPSESMR1_RS11225 (WP_089420900.1, 263 aa)
- TrpB, Tryptophan synthase beta chain (COG0133; EC 4.2.1.20): SULPSESMR1_RS11275 (WP_089420910.1, 410 aa)
Not found in this genome: AroGA (COG2876), AroG1 (COG0722), AroD (COG0710), AroK2 (COG1685), AroH (COG4401), TrpB2 (COG1350)
